Sesquiterpenoid and triterpenoid biosynthesis - Nicotiana sylvestris (wood tobacco)
KEGG pathway nsy00909
Organism: Nicotiana sylvestris (wood tobacco) (Eukaryotes > Plants > Eudicots > Nightshade family)
The steps and any description are KEGG's general ones. This genome's genes are matched to them by orthology.
Class: Metabolism > Metabolism of terpenoids and polyketides

Sesquiterpenoids (C15 terpenoids) are a group of terpenoids consisting of three isoprene units. They are derive from farnesyl diphosphate (FPP) and can be cyclized to produce various skeletal structures. Sesquiterpenoid biosynthesis begins with the loss of diphosphate from FPP under the action of sesquiterpene synthesis enzymes, generating an allylic cation that is highly susceptible to intramolecular attacks. Cyclization of the farnesyl cation may take place onto either of the remaining double bonds with the result that 6-, 10-, or 11-membered rings may be formed. Many sesquiterpenoids have been isolated from plants, fungi, marine organisms, and Streptomyces species. This map shows a few examples of acyclic and cyclic sesquiterpenoids.

Reactions:
- trans,trans-Farnesyl diphosphate => Presqualene diphosphate. 2 trans,trans-Farnesyl diphosphate <=> Diphosphate + Presqualene diphosphate (R00702, EC 2.5.1.21). Catalysed by farnesyl-diphosphate farnesyltransferase: 104211830, 104212796, 104220676, 104248076.
- Presqualene diphosphate => Squalene. Presqualene diphosphate + NADPH + H+ <=> Diphosphate + Squalene + NADP+ (R02872, EC 2.5.1.21). Catalysed by farnesyl-diphosphate farnesyltransferase: 104211830, 104212796, 104220676, 104248076.
- Squalene => (S)-2,3-Epoxysqualene. Squalene + Oxygen + [Reduced NADPH---hemoprotein reductase] <=> (S)-2,3-Epoxysqualene + [Oxidized NADPH---hemoprotein reductase] + H2O (R02874, EC 1.14.14.17). Catalysed by squalene monooxygenase: 104211864, 104224029, 104232898.
- (S)-2,3-Epoxysqualene <=> Lupeol (R06466, EC 5.4.99.41). Catalysed by lupeol synthase: 104234415.
- (S)-2,3-Epoxysqualene <=> beta-Amyrin (R06469, EC 5.4.99.39). Catalysed by beta-amyrin synthase: 104229110, 104229111.
- trans,trans-Farnesyl diphosphate => Vetispiradiene. trans,trans-Farnesyl diphosphate <=> Vetispiradiene + Diphosphate (R06523, EC 4.2.3.21). Catalysed by vetispiradiene synthase: 104223404.
- Vetispiradiene => Solavetivol. Vetispiradiene + [Reduced NADPH---hemoprotein reductase] + Oxygen <=> Solavetivol + [Oxidized NADPH---hemoprotein reductase] + H2O (R09576, EC 1.14.14.151). Catalysed by premnaspirodiene oxygenase: 104210979.
- Solavetivol => Solavetivone. Solavetivol + [Reduced NADPH---hemoprotein reductase] + Oxygen <=> Solavetivone + [Oxidized NADPH---hemoprotein reductase] + 2 H2O (R09577, EC 1.14.14.151). Catalysed by premnaspirodiene oxygenase: 104210979.
- trans,trans-Farnesyl diphosphate => (-)-Germacrene D. trans,trans-Farnesyl diphosphate <=> (-)-Germacrene D + Diphosphate (R07648, EC 4.2.3.75). Catalysed by (-)-germacrene D synthase: 104210535, 104211489, 104217721, 104219427, 104228270, CBTS3 (104231187), 104233427, 104233429, 104240367, 104241247, 104248559, 104249323.
- trans,trans-Farnesyl diphosphate => alpha-Farnesene. trans,trans-Farnesyl diphosphate <=> alpha-Farnesene + Diphosphate (R08696, EC 4.2.3.46). Catalysed by alpha-farnesene synthase: 104242876, 138886306.
- (2E,6E)-Farnesol => 2-trans,6-trans-Farnesal. (2E,6E)-Farnesol + NAD+ <=> 2-trans,6-trans-Farnesal + NADH + H+ (R10412, EC 1.1.1.354). Catalysed by NAD+-dependent farnesol dehydrogenase: 104212650, 104240936.
- trans,trans-Farnesyl diphosphate => 5-Epiaristolochene. trans,trans-Farnesyl diphosphate <=> 5-Epiaristolochene + Diphosphate (R09574, EC 4.2.3.61). Catalysed by 5-epiaristolochene/(+)-2-epi-prezizaene/(-)-alpha-cedrene synthase: 104229039.
- 5-Epiaristolochene => Capsidiol. 5-Epiaristolochene + 2 [Reduced NADPH---hemoprotein reductase] + 2 Oxygen <=> Capsidiol + 2 [Oxidized NADPH---hemoprotein reductase] + 2 H2O (R09573, EC 1.14.14.149). Catalysed by 5-epiaristolochene 1,3-dihydroxylase: 104222453, 104247522.
